Oribacterium_sp._NK2B42_[OrispNK2B42_FD]-draft (thh32/MiMiC2): dTDP-L-rhamnose biosynthesis
Organism: Oribacterium sp. NK2B42
3 reactions and 2 genes.

1. dTDPglucose 4,6-hydro-lyase (rxn01997_c0), EC 4.2.1.46
   dTDPglucose -> H2O + dTDP-4-oxo-6-deoxy-D-glucose  (cytosol)
   Genes: scaffold00001_244777_245760

2. dTDP-6-deoxy-L-mannose:NADP+ 4-oxidoreductase (rxn02003_c0), EC 1.1.1.133
   NADP + dTDP-rhamnose <-> H+ + NADPH + dTDP-4-oxo-L-rhamnose  (cytosol)
   Genes: scaffold00001_245829_246734

3. dTDP-6-deoxy-L-mannose:NADP+ 4-oxidoreductase (rxn03269_c0), EC 1.1.1.133
   NADP + GDP-L-rhamnose <-> H+ + NADPH + GDP-4-oxo-L-rhamnose  (cytosol)
   Genes: scaffold00001_245829_246734